L-phenylalanine degradation in Synchytrium endobioticum

Class: Amino-acid degradation. Proteins placed by automatic annotation (unreviewed entries).

Sub-pathway: acetoacetate and fumarate from L-phenylalanine
Step 6 of 6: fumarylacetoacetase (EC 3.7.1.2). Genes: SeMB42_g04174 (A0A507D0U0)
  4-fumarylacetoacetate + H2O = acetoacetate + fumarate + H(+) [RHEA:10244]

Not placed at a step:
Other members. Genes: SeMB42_g02579 (A0A507DFC8), SeMB42_g07470 (A0A507DH29)
